Organism: Ostreococcus lucimarinus
Source: MapMan bin assignment (Mercator4 X4, Ensembl Plants 39)

Genes assigned to this bin (2):
- OSTLU_5500 (predicted protein)
- OSTLU_38278 (predicted protein)

MapMan bin: RNA biosynthesis > transcriptional activation > ARR-B transcription factor
Identifier: 15.7.23
Parent bin: RNA biosynthesis > transcriptional activation
